FMN biosynthesis in Corynebacterium imitans

Class: Cofactor biosynthesis. Proteins placed by automatic annotation (unreviewed entries).

Sub-pathway: FMN from riboflavin (ATP route)
Step 1 of 1: riboflavin kinase (EC 2.7.1.26); FAD synthase (EC 2.7.7.2). Genes: CIMIT_07545 (A0A076NH16)
  riboflavin + ATP = FMN + ADP + H(+) [RHEA:14357]
  FMN + ATP + H(+) = FAD + diphosphate [RHEA:17237]
